lipoprotein posttranslational modification

Organism: Pseudomonas fluorescens SBW25
Source: PFLU216595Cyc 22.5 (computationally predicted pathway/genome database)

Identifier: PWY-7884
Synonyms: lipoprotein lipoylation
Pathway class: Protein Modification
Evidence: computational

Steps:
1. a [prolipoprotein]-L-cysteine + an L-1-phosphatidyl-sn-glycerol => a [prolipoprotein]-(S-diacylglyceryl)-L-cysteine + sn-glycerol 1-phosphate + H+ (EC 2.5.1; RXN0-20)
   enzyme: prolipoprotein diacylglyceryl transferase, encoded by PFLU_RS28630
2. a [prolipoprotein]-(S-diacylglyceryl)-L-cysteine + H2O => an (S-diacyl-sn-glyceryl)-L-cysteinyl-[apolipoprotein] + a lipoprotein signal peptide (EC 3.4.23.36; RXN-17362)
   enzyme: signal peptidase II, encoded by PFLU_RS03815
3. a lipoprotein signal peptide + n H2O => n+1 peptide (EC 3.4.21; RXN0-3201)
   enzyme: signal peptide peptidase, encoded by rseP (PFLU_RS06310); evidence: computational, PMID 15189570
4. an (S-diacyl-sn-glyceryl)-L-cysteinyl-[apolipoprotein] + a phosphoglyceride => an N-acyl-(S-diacyl-sn-glyceryl)-L-cysteinyl-[lipoprotein] + a 1-lyso-phospholipid + H+ (EC 2.3.1; RXN-17363)
   enzyme: apolipoprotein N-acyltransferase, encoded by PFLU_RS26575; evidence: computational, PMID 15189570
   follows step 2

Genes (4): PFLU_RS28630, PFLU_RS03815, rseP, PFLU_RS26575
